Molybdopterin biosynthesis in Duganella guangzhouensis

Class: Cofactor biosynthesis. Proteins placed by automatic annotation (unreviewed entries).

Member: molybdopterin synthase (EC 2.8.1.12). Genes: moaE (GJ699_24805, A0A6I2L939)
  2 [molybdopterin-synthase sulfur-carrier protein]-C-terminal-Gly-aminoethanethioate + cyclic pyranopterin phosphate + H2O = molybdopterin + 2 [molybdopterin-synthase sulfur-carrier protein]-C-terminal Gly-Gly + 2 H(+) [RHEA:26333]
Member: molybdopterin adenylyltransferase (EC 2.7.7.75). Genes: GJ699_33255 (A0A6I2LDJ4)
  molybdopterin + ATP + H(+) = adenylyl-molybdopterin + diphosphate [RHEA:31331]
Member: molybdopterin molybdotransferase (EC 2.10.1.1). Genes: GJ699_18360 (A0A6I2L6N7)
  adenylyl-molybdopterin + molybdate = Mo-molybdopterin + AMP + H(+) [RHEA:35047]
Member: molybdopterin molybdotransferase (EC 2.10.1.1); molybdenum cofactor guanylyltransferase (EC 2.7.7.77). Genes: mobA (GJ699_19230, A0A6I2L213)
  adenylyl-molybdopterin + molybdate = Mo-molybdopterin + AMP + H(+) [RHEA:35047]
  Mo-molybdopterin + GTP + H(+) = Mo-molybdopterin guanine dinucleotide + diphosphate [RHEA:34243]
Member: GTP 3',8-cyclase (EC 4.1.99.22). Genes: moaA (GJ699_19225, A0A6I2L336), moaA (GJ699_26400, A0A6I2L8I9)
  GTP + AH2 + S-adenosyl-L-methionine = (8S)-3',8-cyclo-7,8-dihydroguanosine 5'-triphosphate + 5'-deoxyadenosine + L-methionine + A + H(+) [RHEA:49576]
Member: cyclic pyranopterin monophosphate synthase (EC 4.6.1.17). Genes: moaC (GJ699_20695, A0A6I2L3U9)
  (8S)-3',8-cyclo-7,8-dihydroguanosine 5'-triphosphate = cyclic pyranopterin phosphate + diphosphate [RHEA:49580]
Other members. Genes: moaD (GJ699_18355, A0A6I2L194)
